TCA cycle in Pseudemcibacter aquimaris Y4

Genome GCF_028869115.1 (Alphaproteobacteria); 12 of 16 orthologous groups present.

- GltA, Citrate synthase (COG0372; EC 2.3.3.16): KW060_RS05505 (WP_249035367.1, 436 aa)
  oxaloacetate + acetyl-CoA + H2O = citrate + CoA + H(+)
- AcnA, Aconitase A (COG1048; EC 4.2.1.3): KW060_RS00220 (WP_249036463.1, 894 aa)
  citrate = D-threo-isocitrate
- Icd, Isocitrate dehydrogenase (COG0538; EC 1.1.1.42): KW060_RS05190 (WP_249035313.1, 404 aa)
  D-threo-isocitrate + NADP(+) = 2-oxoglutarate + CO2 + NADPH
- LeuB, Isocitrate dehydrogenase (COG0473; EC 1.1.1.42): KW060_RS00355 (WP_249036487.1, 365 aa)
  D-threo-isocitrate + NADP(+) = 2-oxoglutarate + CO2 + NADPH
- SucA, 2-oxoglutarate dehydrogenase complex, dehydrogenase (E1) component (COG0567; EC 1.2.4.2): KW060_RS14665 (WP_249036179.1, 978 aa)
  N(6)-[(R)-lipoyl]-L-lysyl-[protein] + 2-oxoglutarate + H(+) = N(6)-[(R)-S(8)-succinyldihydrolipoyl]-L-lysyl-[protein] + CO2
- SucD, Succinyl-CoA synthetase, alpha subunit (COG0074; EC 6.2.1.5): KW060_RS14670 (WP_249036180.1, 291 aa)
  succinate + ATP + CoA = succinyl-CoA + ADP + phosphate
- SucC, Succinyl-CoA synthetase, beta subunit (COG0045; EC 6.2.1.5): KW060_RS14675 (WP_249036181.1, 389 aa)
  succinate + ATP + CoA = succinyl-CoA + ADP + phosphate
- SdhA, Succinate dehydrogenase, flavoprotein subunit (COG1053; EC 1.3.5.1): KW060_RS00375 (WP_249036491.1, 595 aa)
  a quinone + succinate = fumarate + a quinol
- SdhB/FrdB, Succinate dehydrogenase, Fe-S protein subunit (COG0479; EC 1.3.5.1): KW060_RS00370 (WP_249036490.1, 260 aa)
  a quinone + succinate = fumarate + a quinol
- TtdA, Fumarate hydratase class I, N-terminal domain (COG1951; EC 4.2.1.2): KW060_RS13060 (WP_249035830.1, 536 aa)
  (S)-malate = fumarate + H2O
- FumA, Fumarate hydratase class I, C-terminal domain (COG1838; EC 4.2.1.2): KW060_RS13060 (WP_249035830.1, 536 aa)
  (S)-malate = fumarate + H2O
- Mdh, Malate dehydrogenase (COG0039; EC 1.1.1.37): KW060_RS14680 (WP_249036182.1, 321 aa)
  (S)-malate + NAD(+) = oxaloacetate + NADH + H(+)
Not found in this genome: AcnB (COG1049), IcdM (COG2838), FumC (COG0114), AllD (COG2055)
